Streptomycin biosynthesis in Thiomonas sp. (strain 3As)
Subsystem of Path2Models BMID000000142146, a genome-scale metabolic model of Thiomonas sp. (strain 3As). It holds 7 reactions and 9 genes.
The model assigns no subsystems; reactions are grouped by the KEGG pathway of their KEGG reaction, so a group may be only a fragment of its pathway. Arrows are two-way because the pipeline did not curate directions.

- H(+) + beta-D-glucose 6-phosphate(2-) + ADP ⇌ ATP + D-glucopyranose in the intracellular. ATP:D-glucose 6-phosphotransferase (EC 2.7.1.1, 2.7.1.2), encoded by THI_RS00035 [THI_0007].
- H2O + 1D-myo-inositol 3-phosphate(2-) ⇌ myo-inositol + phosphate in the intracellular. 1D-myo-Inositol 3-phosphate phosphohydrolase (EC 3.1.3.25), encoded by THI_RS05545 [THI_1216] or THI_RS05690 [THI_1249].
- H(+) + dTDP-4-dehydro-6-deoxy-L-mannose(2-) + NADPH ⇌ NADP(+) + dTDP-6-deoxy-beta-L-mannose in the intracellular. dTDP-6-deoxy-L-talose:NADP+ 4-oxidoreductase (EC 1.1.1.133, 1.1.1.134), encoded by rfbD [THI_2968].
- dTDP-4-dehydro-6-deoxy-L-mannose(2-) ⇌ dTDP-4-dehydro-6-deoxy-alpha-D-glucose in the intracellular. dTDP-4-dehydro-6-deoxy-D-glucose 3,5-epimerase (EC 5.1.3.13), encoded by rfbC [THI_2966].
- H2O + dTDP-4-dehydro-6-deoxy-alpha-D-glucose ⇌ dTDP-alpha-D-glucose in the intracellular. dTDPglucose 4,6-hydro-lyase (EC 4.2.1.46), encoded by rfbB [THI_2969].
- H(+) + diphosphate(3-) + dTDP-alpha-D-glucose ⇌ H(+) + dTTP(3-) + alpha-D-glucose 1-phosphate(2-) in the intracellular. dTTP:alpha-D-glucose-1-phosphate thymidylyltransferase (EC 2.7.7.24, 2.7.7.33), encoded by rfbA [THI_2967].
- beta-D-glucose 6-phosphate(2-) ⇌ alpha-D-glucose 1-phosphate(2-) in the intracellular. alpha-D-Glucose 1-phosphate 1,6-phosphomutase (EC 5.4.2.2, 5.4.2.5), encoded by THI_RS05465 [THI_1199] or THI_RS06335 [THI_1387].